Organism: Carpinus fangiana
Source: MapMan bin assignment (PLAZA 5.0)

Transcription factor (2):
Cfa018718, Cfa007170

Transcription factor (5):
Cfa008273, Cfa012098, Cfa012099, Cfa012100, Cfa012101

MapMan bin: External stimuli response > temperature > cold response > ICE-CBF cold acclimation transcriptional cascade
Identifier: 26.4.3.4
Parent bin: External stimuli response > temperature > cold response
Child terms with annotated genes: External stimuli response > temperature > cold response > ICE-CBF cold acclimation transcriptional cascade > transcription factor (ICE1/2) (2); External stimuli response > temperature > cold response > ICE-CBF cold acclimation transcriptional cascade > transcription factor (CBF/DREB1) (5)
